Organism: Eucalyptus grandis
Source: MapMan bin assignment (PLAZA 5.0)

Genes assigned to this bin (2):
- LOC104436391 (3-oxoacyl-[acyl-carrier-protein] synthase II, chloroplastic)
- LOC104438006 (3-oxoacyl-[acyl-carrier-protein] synthase II, chloroplastic)

MapMan bin: Lipid metabolism > fatty acid biosynthesis > plastidial fatty acid synthase (ptFAS) system > ketoacyl-ACP synthase (ptKAS) activities > ketoacyl-ACP synthase II
Identifier: 5.1.4.2.2
Parent bin: Lipid metabolism > fatty acid biosynthesis > plastidial fatty acid synthase (ptFAS) system > ketoacyl-ACP synthase (ptKAS) activities
